# One carbon pool by folate - Rhizobium lentis
KEGG pathway rln00670
Organism: Rhizobium lentis (Prokaryotes > Bacteria > Alphaproteobacteria > Rhizobium)
Genes are placed on KEGG's reference pathway by orthology. The organism may not use every step.
Class: Metabolism > Metabolism of cofactors and vitamins

C1-unit interconversion, prokaryotes (module M00140, complete in this genome)
1) Tetrahydrofolate <=> 5,10-Methylenetetrahydrofolate. 5,10-Methylenetetrahydrofolate + Glycine + H2O <=> Tetrahydrofolate + L-Serine (R00945, EC 2.1.2.1). Catalysed by glycine hydroxymethyltransferase: J0663_16495.
2) 5,10-Methylenetetrahydrofolate <=> 5,10-Methenyltetrahydrofolate. 5,10-Methylenetetrahydrofolate + NADP+ <=> 5,10-Methenyltetrahydrofolate + NADPH (R01220, EC 1.5.1.5). Catalysed by methylenetetrahydrofolate dehydrogenase (NADP+) / methenyltetrahydrofolate cyclohydrolase: folD (J0663_12255), folD (J0663_26880).
3) 5,10-Methenyltetrahydrofolate <=> 10-Formyltetrahydrofolate. 5,10-Methenyltetrahydrofolate + H2O <=> 10-Formyltetrahydrofolate + H+ (R01655, EC 3.5.4.9). Catalysed by methylenetetrahydrofolate dehydrogenase (NADP+) / methenyltetrahydrofolate cyclohydrolase: folD.
4) 10-Formyltetrahydrofolate <=> Tetrahydrofolate. Tetrahydrofolate + Formate + ATP <=> ADP + Orthophosphate + 10-Formyltetrahydrofolate (R00943, EC 6.3.4.3). Catalysed by formate--tetrahydrofolate ligase: J0663_02895.

Betaine biosynthesis, choline => betaine (module M00555, complete in this genome)
1) Choline => Betaine aldehyde. Choline + Acceptor <=> Betaine aldehyde + Reduced acceptor (R01025, EC 1.1.99.1). Catalysed by choline dehydrogenase: betA (J0663_14400).
2) Betaine aldehyde => Betaine. Betaine aldehyde + NAD+ + H2O <=> Betaine + NADH + 2 H+ (R02565, EC 1.2.1.8). Catalysed by betaine-aldehyde dehydrogenase: betB (J0663_14405). Alternatively: Betaine aldehyde + NADP+ + H2O <=> Betaine + NADPH + 2 H+ (R02566, EC 1.2.1.8). Catalysed by betaine-aldehyde dehydrogenase: betB.

Methionine degradation (module M00035, partly present)
1) L-Methionine => S-Adenosyl-L-methionine. Orthophosphate + Diphosphate + S-Adenosyl-L-methionine <=> ATP + L-Methionine + H2O (R00177, EC 2.5.1.6). Catalysed by S-adenosylmethionine synthetase: J0663_10625.
2) S-Adenosyl-L-methionine => S-Adenosyl-L-homocysteine. S-Adenosyl-L-methionine + DNA cytosine <=> S-Adenosyl-L-homocysteine + 5-Methylcytosine in DNA (R04858, EC 2.1.1.37). Catalysed by DNA (cytosine-5)-methyltransferase 1: J0663_18575.
3) S-Adenosyl-L-homocysteine => L-Homocysteine. S-Adenosyl-L-homocysteine + H2O <=> Adenosine + L-Homocysteine (R00192, EC 3.13.2.1). Catalysed by adenosylhomocysteinase: J0663_08815, J0663_12730.
4) L-Serine + L-Homocysteine => L-Cystathionine. Reaction R01290. No gene is listed for this step.

Further reactions
5-Methyltetrahydrofolate <=> Tetrahydrofolate. 5-Methyltetrahydrofolate + L-Homocysteine <=> Tetrahydrofolate + L-Methionine (R00946, EC 2.1.1.13). Catalysed by 5-methyltetrahydrofolate--homocysteine methyltransferase: metH (J0663_02040).
Tetrahydrofolate <=> 5,10-Methylenetetrahydrofolate. [Protein]-S8-aminomethyldihydrolipoyllysine + Tetrahydrofolate <=> Dihydrolipoylprotein + 5,10-Methylenetetrahydrofolate + Ammonia (R04125, EC 2.1.2.10). Catalysed by glycine cleavage system T protein (aminomethyltransferase): gcvT (J0663_20680).
5,10-Methylenetetrahydrofolate <=> Dihydrofolate. dUMP + 5,10-Methylenetetrahydrofolate <=> Dihydrofolate + dTMP (R02101, EC 2.1.1.45). Catalysed by thymidylate synthase: J0663_01485.
Dihydrofolate <=> Tetrahydrofolate. Tetrahydrofolate + NAD+ <=> Dihydrofolate + NADH + H+ (R00936, EC 1.5.1.3). Catalysed by dihydrofolate reductase: J0663_01480.
Dihydrofolate <=> Tetrahydrofolate. Tetrahydrofolate + NADP+ <=> Dihydrofolate + NADPH + H+ (R00939, EC 1.5.1.3). Catalysed by dihydrofolate reductase: J0663_01480.
5,10-Methylenetetrahydrofolate => 5-Methyltetrahydrofolate. 5-Methyltetrahydrofolate + NAD+ <=> 5,10-Methylenetetrahydrofolate + NADH + H+ (R07168, EC 1.5.1.54). Catalysed by methylenetetrahydrofolate reductase (NADH): metF (J0663_01875).
5,10-Methenyltetrahydrofolate => Folinic acid. Folinic acid <=> 5,10-Methenyltetrahydrofolate + H2O (R02300, EC 2.1.2.10). Catalysed by glycine cleavage system T protein (aminomethyltransferase): gcvT.
Folinic acid => 5,10-Methenyltetrahydrofolate. ATP + Folinic acid + H+ <=> ADP + Orthophosphate + 5,10-Methenyltetrahydrofolate (R02301, EC 6.3.3.2). Catalysed by 5-formyltetrahydrofolate cyclo-ligase: J0663_05200.
5,10-Methenyltetrahydrofolate => Tetrahydrofolate. 5'-Phosphoribosylglycinamide + 5,10-Methenyltetrahydrofolate + H2O <=> 5'-Phosphoribosyl-N-formylglycinamide + Tetrahydrofolate (R04326, EC 2.1.2.2). Catalysed by phosphoribosylglycinamide formyltransferase 1: J0663_16370.
10-Formyltetrahydrofolate => Tetrahydrofolate. 10-Formyltetrahydrofolate + H2O <=> Formate + Tetrahydrofolate (R00944, EC 3.5.1.10). Catalysed by formyltetrahydrofolate deformylase: purU (J0663_09810), purU (J0663_25875), purU (J0663_26875), purU (J0663_30985).
10-Formyltetrahydrofolate <=> Tetrahydrofolate. 10-Formyltetrahydrofolate + 5'-Phosphoribosylglycinamide <=> Tetrahydrofolate + 5'-Phosphoribosyl-N-formylglycinamide (R04325, EC 2.1.2.2). Catalysed by phosphoribosylglycinamide formyltransferase 1: J0663_16370.
10-Formyltetrahydrofolate <=> Tetrahydrofolate. 10-Formyltetrahydrofolate + 1-(5'-Phosphoribosyl)-5-amino-4-imidazolecarboxamide <=> Tetrahydrofolate + 1-(5'-Phosphoribosyl)-5-formamido-4-imidazolecarboxamide (R04560, EC 2.1.2.3). Catalysed by phosphoribosylaminoimidazolecarboxamide formyltransferase / IMP cyclohydrolase: purH (J0663_08560).
Folate => Tetrahydrofolate. Tetrahydrofolate + 2 NAD+ <=> Folate + 2 NADH + 2 H+ (R00937, EC 1.5.1.3). Catalysed by dihydrofolate reductase: J0663_01480.
Folate => Tetrahydrofolate. Tetrahydrofolate + 2 NADP+ <=> Folate + 2 NADPH + 2 H+ (R00940, EC 1.5.1.3). Catalysed by dihydrofolate reductase: J0663_01480.
Folate <=> Dihydrofolate. Dihydrofolate + NAD+ <=> Folate + NADH + H+ (R02235, EC 1.5.1.3). Catalysed by dihydrofolate reductase: J0663_01480.
Folate <=> Dihydrofolate. Dihydrofolate + NADP+ <=> Folate + NADPH + H+ (R02236, EC 1.5.1.3). Catalysed by dihydrofolate reductase: J0663_01480.

Other genes on the map
gcvP (J0663_20690): aminomethyl-transferring glycine dehydrogenase [K00281; EC 1.4.4.2]
J0663_07375: dihydrolipoyl dehydrogenase [K00382; EC 1.8.1.4]
lpdA (J0663_19090): dihydrolipoyl dehydrogenase [K00382; EC 1.8.1.4]
lpdA (J0663_28620): dihydrolipoyl dehydrogenase [K00382; EC 1.8.1.4]
gcvH (J0663_20685): glycine cleavage system protein GcvH [K02437]

Modules complete in this genome
Tetrahydrofolate biosynthesis, GTP => THF (M00126)
C1-unit interconversion, prokaryotes (M00140)
Betaine biosynthesis, choline => betaine (M00555)
Glycine cleavage system (M00621)
